Carbohydrate-active enzymes of one genome, by CAZy family (locus or protein name [GenBank protein]).
Glycoside Hydrolases (GH) in 5 proteins; GlycosylTransferases (GT) in 39 proteins; Carbohydrate Esterases (CE) in 2 proteins

GH1
  MCETE4_01656 [CAM8652664.1]
  MCETE4_01829 [CAM8655523.1]
GH25
  MCETE4_00726 [CAM8634941.1]
GH63
  MCETE4_00224 [CAM8624587.1]
GH178
  MCETE4_01826 [CAM8655472.1]
GT2
  MCETE4_00284 [CAM8625826.1]
  MCETE4_01612 [CAM8651930.1]
  MCETE4_01948 [CAM8657336.1]
  MCETE4_00765 [CAM8635736.1]
  MCETE4_00022 [CAM8620308.1]
  MCETE4_00581 [CAM8631913.1]
  MCETE4_01615 [CAM8651982.1]
  MCETE4_00731 [CAM8635046.1]
  MCETE4_02096 [CAM8659317.1]
  MCETE4_00773 [CAM8635882.1]
  MCETE4_02226 [CAM8661051.1]
GT2+GT25
  MCETE4_00061 [CAM8621155.1]
GT2+GT4
  MCETE4_00736 [CAM8635151.1]
GT4
  MCETE4_00763 [CAM8635696.1]
  MCETE4_00752 [CAM8635487.1]
  MCETE4_00223 [CAM8624566.1]
  MCETE4_00568 [CAM8631640.1]
  MCETE4_00697 [CAM8634333.1]
  MCETE4_01844 [CAM8655780.1]
  MCETE4_00753 [CAM8635508.1]
  MCETE4_01824 [CAM8655438.1]
  MCETE4_00883 [CAM8638173.1]
  MCETE4_01941 [CAM8657231.1]
  MCETE4_00754 [CAM8635529.1]
  MCETE4_00732 [CAM8635067.1]
GT28
  MCETE4_00599 [CAM8632292.1]
GT51
  MCETE4_00541 [CAM8631070.1]
  MCETE4_02243 [CAM8661272.1]
GT81
  MCETE4_02090 [CAM8659233.1]
GT87
  MCETE4_00865 [CAM8637793.1]
GT119
  MCETE4_01018 [CAM8640931.1]
  MCETE4_00598 [CAM8632271.1]
  MCETE4_02038 [CAM8658518.1]
GTnc
  MCETE4_00048 [CAM8620874.1]
  MCETE4_00710 [CAM8634605.1]
GTnc+GT4
  MCETE4_00730 [CAM8635025.1]
CE14
  MCETE4_01308 [CAM8646730.1]
  MCETE4_01845 [CAM8655797.1]

The entry described above is Acidimicrobiia bacterium isolate TE-4.